Pathway: Glycolysis / Gluconeogenesis - Paracoccus sp. Arc7-R13
KEGG pathway parr00010
Organism: Paracoccus sp. Arc7-R13 (Prokaryotes > Bacteria > Alphaproteobacteria > Paracoccus)
The steps and any description are KEGG's general ones. This genome's genes are matched to them by orthology.
Class: Metabolism > Carbohydrate metabolism

Glycolysis (Embden-Meyerhof pathway), glucose => pyruvate (module M00001, complete in this genome):
1) alpha-D-Glucose => alpha-D-Glucose 6-phosphate. ATP + alpha-D-Glucose <=> ADP + alpha-D-Glucose 6-phosphate (R01786, EC 2.7.1.2). Catalysed by glucokinase: EOJ32_01925.
2) alpha-D-Glucose 6-phosphate <=> D-Fructose 6-phosphate (R13199, EC 5.3.1.9). Catalysed by glucose-6-phosphate isomerase: EOJ32_08400.
3) D-Fructose 6-phosphate => D-Fructose 1,6-bisphosphate. ATP + D-Fructose 6-phosphate <=> ADP + D-Fructose 1,6-bisphosphate (R00756, EC 2.7.1.11). Catalysed by 6-phosphofructokinase 2: EOJ32_04555.
4) D-Fructose 1,6-bisphosphate <=> Glycerone phosphate + D-Glyceraldehyde 3-phosphate (R01068, EC 4.1.2.13). Catalysed by fructose-bisphosphate aldolase, class II: EOJ32_06645; fructose-bisphosphate aldolase, class I: EOJ32_11140.
5) Glycerone phosphate <=> D-Glyceraldehyde 3-phosphate. D-Glyceraldehyde 3-phosphate <=> Glycerone phosphate (R01015, EC 5.3.1.1). Catalysed by triosephosphate isomerase (TIM): EOJ32_06535.
6) D-Glyceraldehyde 3-phosphate <=> 3-Phospho-D-glyceroyl phosphate. D-Glyceraldehyde 3-phosphate + Orthophosphate + NAD+ <=> 3-Phospho-D-glyceroyl phosphate + NADH + H+ (R01061, EC 1.2.1.12). Catalysed by glyceraldehyde 3-phosphate dehydrogenase (phosphorylating): gap (EOJ32_07880).
7) 3-Phospho-D-glyceroyl phosphate <=> 3-Phospho-D-glycerate. ATP + 3-Phospho-D-glycerate <=> ADP + 3-Phospho-D-glyceroyl phosphate (R01512, EC 2.7.2.3). Catalysed by phosphoglycerate kinase: EOJ32_11150.
8) 3-Phospho-D-glycerate <=> 2-Phospho-D-glycerate. 2-Phospho-D-glycerate <=> 3-Phospho-D-glycerate (R01518, EC 5.4.2.12). Catalysed by 2,3-bisphosphoglycerate-independent phosphoglycerate mutase: EOJ32_03240.
9) 2-Phospho-D-glycerate <=> Phosphoenolpyruvate. 2-Phospho-D-glycerate <=> Phosphoenolpyruvate + H2O (R00658, EC 4.2.1.11). Catalysed by enolase 1/2/3: EOJ32_09945.
10) Phosphoenolpyruvate => Pyruvate. ATP + Pyruvate <=> ADP + Phosphoenolpyruvate (R00200, EC 2.7.1.40). Catalysed by pyruvate kinase: pyk (EOJ32_05840).

Gluconeogenesis, oxaloacetate => fructose-6P (module M00003, complete in this genome):
1) Oxaloacetate => Phosphoenolpyruvate. ATP + Oxaloacetate <=> ADP + Phosphoenolpyruvate + CO2 (R00341, EC 4.1.1.49). Catalysed by phosphoenolpyruvate carboxykinase (ATP): EOJ32_05375.
2) Phosphoenolpyruvate <=> 2-Phospho-D-glycerate. Reaction R00658 (EOJ32_09945), as in step 9 of module M00001.
3) 2-Phospho-D-glycerate <=> 3-Phospho-D-glycerate. Reaction R01518 (EOJ32_03240), as in step 8 of module M00001.
4) 3-Phospho-D-glycerate <=> 3-Phospho-D-glyceroyl phosphate. Reaction R01512 (EOJ32_11150), as in step 7 of module M00001.
5) 3-Phospho-D-glyceroyl phosphate <=> D-Glyceraldehyde 3-phosphate. Reaction R01061 (gap), as in step 6 of module M00001.
6) D-Glyceraldehyde 3-phosphate <=> Glycerone phosphate. Reaction R01015 (EOJ32_06535), as in step 5 of module M00001.
7) Glycerone phosphate + D-Glyceraldehyde 3-phosphate <=> D-Fructose 1,6-bisphosphate. Reaction R01068 (EOJ32_06645, EOJ32_11140), as in step 4 of module M00001.
8) D-Fructose 1,6-bisphosphate => D-Fructose 6-phosphate. D-Fructose 1,6-bisphosphate + H2O <=> D-Fructose 6-phosphate + Orthophosphate (R00762, EC 3.1.3.11). Catalysed by fructose-1,6-bisphosphatase I: EOJ32_02625, EOJ32_06640; fructose-1,6-bisphosphatase II / sedoheptulose-1,7-bisphosphatase: glpX (EOJ32_05120).

Pyruvate oxidation, pyruvate => acetyl-CoA (module M00307, complete in this genome):
1) Pyruvate + Thiamin diphosphate => 2-(alpha-Hydroxyethyl)thiamine diphosphate. Pyruvate + Thiamin diphosphate <=> 2-(alpha-Hydroxyethyl)thiamine diphosphate + CO2 (R00014, EC 1.2.4.1). Catalysed by pyruvate dehydrogenase E1 component subunit alpha: pdhA (EOJ32_14845); pyruvate dehydrogenase E1 component subunit beta: EOJ32_14850; pyruvate dehydrogenase E1 component: EOJ32_08100.
2) 2-(alpha-Hydroxyethyl)thiamine diphosphate + Enzyme N6-(lipoyl)lysine <=> [Dihydrolipoyllysine-residue acetyltransferase] S-acetyldihydrolipoyllysine + Thiamin diphosphate (R03270, EC 1.2.4.1). Catalysed by pyruvate dehydrogenase E1 component subunit alpha: pdhA; pyruvate dehydrogenase E1 component subunit beta: EOJ32_14850; pyruvate dehydrogenase E1 component: EOJ32_08100.
3) [Dihydrolipoyllysine-residue acetyltransferase] S-acetyldihydrolipoyllysine <=> Acetyl-CoA + Enzyme N6-(dihydrolipoyl)lysine. Acetyl-CoA + Enzyme N6-(dihydrolipoyl)lysine <=> CoA + [Dihydrolipoyllysine-residue acetyltransferase] S-acetyldihydrolipoyllysine (R02569, EC 2.3.1.12). Catalysed by pyruvate dehydrogenase E2 component (dihydrolipoyllysine-residue acetyltransferase): EOJ32_14855.
  Alternative to steps 1-3: Pyruvate => Acetyl-CoA. Pyruvate + CoA + NAD+ <=> Acetyl-CoA + CO2 + NADH + H+ (R00209, EC 1.2.1.104). Catalysed by pyruvate dehydrogenase E1 component subunit alpha: pdhA; pyruvate dehydrogenase E1 component subunit beta: EOJ32_14850; pyruvate dehydrogenase E1 component: EOJ32_08100; dihydrolipoyl dehydrogenase: lpdA (EOJ32_08485), lpdA (EOJ32_13090), EOJ32_16400; pyruvate dehydrogenase E2 component (dihydrolipoyllysine-residue acetyltransferase): EOJ32_14855.
4) Enzyme N6-(dihydrolipoyl)lysine <=> Enzyme N6-(lipoyl)lysine. Enzyme N6-(dihydrolipoyl)lysine + NAD+ <=> Enzyme N6-(lipoyl)lysine + NADH + H+ (R07618, EC 1.8.1.4). Catalysed by dihydrolipoyl dehydrogenase: lpdA, EOJ32_16400.

Further reactions:
  alpha-D-Glucose <=> beta-D-Glucose (R01602, EC 5.1.3.3). Catalysed by aldose 1-epimerase: EOJ32_16390.
  beta-D-Glucose => beta-D-Glucose 6-phosphate. ATP + beta-D-Glucose <=> ADP + beta-D-Glucose 6-phosphate (R01600, EC 2.7.1.2). Catalysed by glucokinase: EOJ32_01925.
  alpha-D-Glucose 6-phosphate <=> beta-D-Glucose 6-phosphate (R02739, EC 5.3.1.9). Catalysed by glucose-6-phosphate isomerase: EOJ32_08400.
  alpha-D-Glucose 6-phosphate <=> beta-D-Fructose 6-phosphate (R02740, EC 5.3.1.9). Catalysed by glucose-6-phosphate isomerase: EOJ32_08400.
  Pyruvate <=> Phosphoenolpyruvate. ATP + Pyruvate + Orthophosphate <=> AMP + Phosphoenolpyruvate + Diphosphate (R00206, EC 2.7.9.1). Catalysed by pyruvate, orthophosphate dikinase: EOJ32_11165.
  Acetate => Acetyl-CoA. ATP + Acetate + CoA <=> AMP + Diphosphate + Acetyl-CoA (R00235, EC 6.2.1.1). Catalysed by acetyl-CoA synthetase: acs (EOJ32_09190), EOJ32_10780, acs (EOJ32_17165).
  Acetaldehyde <=> Acetate. Acetaldehyde + NAD+ + H2O <=> Acetate + NADH + H+ (R00710, EC 1.2.1.3). Catalysed by aldehyde dehydrogenase (NAD+): EOJ32_03410, EOJ32_12240, EOJ32_15195.
  Acetaldehyde <=> Acetate. Acetaldehyde + NADP+ + H2O <=> Acetate + NADPH + H+ (R00711, EC 1.2.1.-). Catalysed by aldehyde dehydrogenase: EOJ32_02530, EOJ32_17150, EOJ32_17170.
  Ethanol <=> Acetaldehyde. Ethanol + NAD+ <=> Acetaldehyde + NADH + H+ (R00754, EC 1.1.1.1). Catalysed by S-(hydroxymethyl)glutathione dehydrogenase / alcohol dehydrogenase: EOJ32_02155.
  Ethanol <=> Acetaldehyde. Ethanol + 2 Ferricytochrome c <=> 2 Ferrocytochrome c + Acetaldehyde + 2 H+ (R05198, EC 1.1.2.8). Catalysed by alcohol dehydrogenase (cytochrome c): EOJ32_19050.

Modules complete in this genome:
  Glycolysis, core module involving three-carbon compounds (M00002)
  Gluconeogenesis, oxaloacetate => fructose-6P (M00003)
  Glycolysis (Embden-Meyerhof pathway), glucose => pyruvate (M00001)
  Pyruvate oxidation, pyruvate => acetyl-CoA (M00307)
